Cell division > meiotic recombination > DNA strand exchange > HOP2-MND1 presynaptic filament stabilization complex > component MND1
Zea mays, MapMan bin assignment (MapMan store resource 537)

Identifier: 13.3.4.5.1
Parent bin: Cell division > meiotic recombination > DNA strand exchange > HOP2-MND1 presynaptic filament stabilization complex

Genes assigned to this bin (1):
- LOC103647183 (meiotic nuclear division protein 1 homolog)
